Nucleotide metabolism > pyrimidines
Miscanthus sinensis, MapMan bin assignment (PLAZA 5.0)

Identifier: 6.2
Parent bin: Nucleotide metabolism
Child terms with annotated genes: Nucleotide metabolism > pyrimidines > de novo biosynthesis (26); Nucleotide metabolism > pyrimidines > salvage pathway (13); Nucleotide metabolism > pyrimidines > phosphotransfers (9); Nucleotide metabolism > pyrimidines > catabolism (19)

Nucleotide metabolism > pyrimidines > de novo biosynthesis (26):
- Misin06G399600
- Misin16G241600
- Misin06G399500
- Misin15G055600
- Misin05G191200
- Misin05G391200
- Misin15G133700
- Misin05G268600
- Misin05G230900
- Misin13G072100
- Misin15G133600
- Misin08G275100
- Misin07G150600
- Misin11G251500
- Misin06G203900
- Misin05G391100
- Misin07G461900
- Misin06G261100
- Misin05G171800
- Misin08G257500
- Misin06G168300
- Misin12G274300
- Misin17G249200
- Misin14G125400
- Misin05G021300
- Misin06G023100

Nucleotide metabolism > pyrimidines > salvage pathway (13):
Misin04G239700, Misin07G260100, Misin13G161700, Misin07G000100, Misin12G140700, Misin07G153700, Misin17G166400, Misin15G206600, Misin03G216600, Misin11G133700, Misin16G155700, Misin07G000900, MisinT408100

Nucleotide metabolism > pyrimidines > phosphotransfers (9):
Misin13G195700, Misin18G001100, Misin06G388800, Misin07G511300, Misin08G290400, Misin07G215300, Misin11G004500, Misin18G002200, Misin12G004300

Nucleotide metabolism > pyrimidines > catabolism (19):
Misin01G149100, Misin01G466600, Misin02G113600, Misin02G339800, Misin02G459700, Misin03G263500, Misin04G285900, Misin05G258100, Misin05G305700, Misin06G240500, Misin06G296000, Misin07G490100, Misin08G280400, Misin16G025800, Misin16G125900, Misin16G172700, Misin17G101200, Misin17G173700, MisinT058100
